# Cdc73
Organism: Rattus norvegicus (translated from human by orthology)
Modification: phosphorylation
Evidence: text mining, prediction, high-throughput screens or automatic expansion of pathway diagrams; not curated as such by hand; the effect may be indirect

Proteins and sites reported downstream:
- Trim28: Ser824 [Sparser; PMID 33453168]